A KEGG organism pathway
Organism: Pseudomonas asturiensis (Prokaryotes > Bacteria > other Gammaproteobacteria > Pseudomonas)
The steps and any description are KEGG's general ones. This genome's genes are matched to them by orthology.

Reaction sequence 1 (genes listed for only part of it)
(1) Pyruvate => (R)-2-Methylmalate. Reaction R07399. No gene is listed for this step.
(2) (R)-2-Methylmalate <=> 2-Methylmaleate. (R)-2-Methylmalate <=> 2-Methylmaleate + H2O (R03896, EC 4.2.1.35). Catalysed by 3-isopropylmalate/(R)-2-methylmalate dehydratase large subunit: leuC (N015_17040); 3-isopropylmalate/(R)-2-methylmalate dehydratase small subunit: leuD (N015_17035).
(3) 2-Methylmaleate <=> D-erythro-3-Methylmalate. 2-Methylmaleate + H2O <=> D-erythro-3-Methylmalate (R03898, EC 4.2.1.35). Catalysed by 3-isopropylmalate/(R)-2-methylmalate dehydratase large subunit: leuC; 3-isopropylmalate/(R)-2-methylmalate dehydratase small subunit: leuD.
(4) D-erythro-3-Methylmalate <=> 2-Oxobutanoate. 2-Oxobutanoate + CO2 + NADH + H+ <=> D-erythro-3-Methylmalate + NAD+ (R00994, EC 1.1.1.85). Catalysed by 3-isopropylmalate dehydrogenase: leuB (N015_17025).

Further reactions
- Pyruvate => (S)-2-Acetolactate. (S)-2-Acetolactate + CO2 <=> 2 Pyruvate (R00226, EC 2.2.1.6). Catalysed by acetolactate synthase I/II/III large subunit: N015_05135, N015_14005; acetolactate synthase I/III small subunit: ilvN (N015_05140).
- Itaconate <=> Itaconyl-CoA. ATP + Itaconate + CoA <=> ADP + Orthophosphate + Itaconyl-CoA (R02404, EC 6.2.1.5). Catalysed by succinyl-CoA synthetase alpha subunit: sucD (N015_16885); succinyl-CoA synthetase beta subunit: sucC (N015_16890).

The pathway described above: C5-Branched dibasic acid metabolism - Pseudomonas asturiensis
KEGG pathway past00660
Class: Metabolism > Carbohydrate metabolism
